Virion - Lassa virus and SFTS virus - Puma concolor (puma)
KEGG pathway pcoo03273
Organism: Puma concolor (puma) (Eukaryotes > Animals > Mammals > Carnivora)
Genes are placed on KEGG's reference pathway by orthology. The organism may not use every step.
Class: Genetic Information Processing > Information processing in viruses

Genes:
DAG1 (112852451): dystroglycan 1 [K06265]
TFRC (112849595): transferrin receptor protein 1 [K06503]
LAMP1 (112861572): lysosome-associated membrane glycoprotein 1 [K06528]
LAMP2 (112871023): lysosome-associated membrane glycoprotein 2 isoform X1 [K06528]
CD209 (112852678): CD209 antigen [K06563]
MYH11 (112853139): myosin-11 [K10352]
MYH10 (112857084): LOW QUALITY PROTEIN: myosin-10 [K10352]
MYH9 (112863345): myosin-9-like [K10352]
PCDH7 (112858666): protocadherin-7 [K16498]
PCDH9 (112860951): protocadherin-9 isoform X1 [K16498]
PCDH20 (112861399): protocadherin-20 [K16498]
PCDH1 (112861453): protocadherin-1 [K16498]
